EMBL GEMs Clostridium amylolyticum DSM 21864: Valine, leucine, and isoleucine metabolism
Organism: Clostridium amylolyticum DSM 21864
3 reactions and 1 gene.
The model file names no subsystems; reactions are grouped by the subsystem or pathway that their identifiers have in BiGG, VMH, KEGG or MetaCyc, so a group may be only a fragment of its pathway.

- 2-Oxoglutarate + L-Isoleucine <=> (S)-3-Methyl-2-oxopentanoate + L-Glutamate in the cytosol. Isoleucine transaminase (EC 2.6.1.42), encoded by WP_073004319.1.
- 2-Oxoglutarate + L-Leucine <=> 4-Methyl-2-oxopentanoate + L-Glutamate in the cytosol. Leucine transaminase (EC 2.6.1.67), encoded by WP_073004319.1.
- 2-Oxoglutarate + L-Valine <=> 3-Methyl-2-oxobutanoate + L-Glutamate in the cytosol. Valine transaminase (EC 2.6.1.6), encoded by WP_073004319.1.